Chromatin organisation > nucleosome remodeling > SWR1 chromatin remodeling complex > SWR1/NuA4-complexes shared module
Manihot esculenta, MapMan bin assignment (MapMan store resource 540)

Identifier: 12.4.4.7
Parent bin: Chromatin organisation > nucleosome remodeling > SWR1 chromatin remodeling complex
Child terms with annotated genes: Chromatin organisation > nucleosome remodeling > SWR1 chromatin remodeling complex > SWR1/NuA4-complexes shared module > component ARP4 (1); Chromatin organisation > nucleosome remodeling > SWR1 chromatin remodeling complex > SWR1/NuA4-complexes shared module > component YAF9 (3); Chromatin organisation > nucleosome remodeling > SWR1 chromatin remodeling complex > SWR1/NuA4-complexes shared module > recruitment factor component SWC4 (1)

Chromatin organisation > nucleosome remodeling > SWR1 chromatin remodeling complex > SWR1/NuA4-complexes shared module > component ARP4 (1):
LOC110624894

Chromatin organisation > nucleosome remodeling > SWR1 chromatin remodeling complex > SWR1/NuA4-complexes shared module > component YAF9 (3):
- LOC110609759 (transcription initiation factor TFIID subunit 14b)
- LOC110621203 (transcription initiation factor TFIID subunit 14)
- LOC110626787 (transcription initiation factor TFIID subunit 14b)

Chromatin organisation > nucleosome remodeling > SWR1 chromatin remodeling complex > SWR1/NuA4-complexes shared module > recruitment factor component SWC4 (1):
LOC110616262
